A KEGG organism pathway
Organism: Methylocaldum marinum (Prokaryotes > Bacteria > other Gammaproteobacteria > Methylocaldum)
Projected from a reference pathway through KEGG orthologs, so not all of it need apply to this organism.

## Reaction sequence 1 (genes listed for only part of it)
Step 1: D-Erythrose 4-phosphate <=> 4-Phospho-D-erythronate. Reaction R01825. No gene is listed for this step.
Step 2: 4-Phospho-D-erythronate <=> 2-Oxo-3-hydroxy-4-phosphobutanoate. Reaction R04210. No gene is listed for this step.
Step 3: 2-Oxo-3-hydroxy-4-phosphobutanoate <=> O-Phospho-4-hydroxy-L-threonine. O-Phospho-4-hydroxy-L-threonine + 2-Oxoglutarate <=> 2-Oxo-3-hydroxy-4-phosphobutanoate + L-Glutamate (R05085, EC 2.6.1.52). Catalysed by phosphoserine aminotransferase: sS8_2759.
Step 4: O-Phospho-4-hydroxy-L-threonine => 2-Amino-3-oxo-4-phosphonooxybutyrate. O-Phospho-4-hydroxy-L-threonine + NAD+ <=> 2-Amino-3-oxo-4-phosphonooxybutyrate + NADH + H+ (R05681, EC 1.1.1.262). Catalysed by 4-hydroxythreonine-4-phosphate dehydrogenase: sS8_4005.
Step 5: 2-Amino-3-oxo-4-phosphonooxybutyrate => 3-Amino-2-oxopropyl phosphate. 2-Amino-3-oxo-4-phosphonooxybutyrate <=> 3-Amino-2-oxopropyl phosphate + CO2 (R07406, EC 1.1.1.262). Catalysed by 4-hydroxythreonine-4-phosphate dehydrogenase: sS8_4005.
Step 6: 3-Amino-2-oxopropyl phosphate => Pyridoxine phosphate. 3-Amino-2-oxopropyl phosphate + 1-Deoxy-D-xylulose 5-phosphate <=> Pyridoxine phosphate + Orthophosphate + 2 H2O (R05838, EC 2.6.99.2). Catalysed by pyridoxine 5-phosphate synthase: sS8_5603.
Step 7: Pyridoxine phosphate => Pyridoxal phosphate. Reaction R00278. No gene is listed for this step.

## Further reactions
* O-Phospho-4-hydroxy-L-threonine => 4-Hydroxy-L-threonine. O-Phospho-4-hydroxy-L-threonine + H2O <=> 4-Hydroxy-L-threonine + Orthophosphate (R05086, EC 4.2.3.1). Catalysed by threonine synthase: sS8_4449.

The pathway described above: Vitamin B6 metabolism - Methylocaldum marinum
KEGG pathway mmai00750
Class: Metabolism > Metabolism of cofactors and vitamins
